superpathway of L-phenylalanine and L-tyrosine biosynthesis

Organism: Setaria italica
Source: SetariaCyc table of 20230103 (computationally predicted pathway/genome database)

Reaction steps:
[L-phenylalanine biosynthesis II]
1. chorismate => prephenate (EC 5.4.99.5; CHORISMATEMUT-RXN)
   enzyme: chorismate mutase, encoded by Seita.5G328800, Seita.1G062500, Seita.6G146100, Seita.6G163700
2. prephenate + L-glutamate <=> L-arogenate + 2-oxoglutarate (EC 2.6.1.79; PREPHENATE-TRANSAMINE-RXN)
   no enzyme is linked to this step in the database
3. H+ + L-arogenate => CO2 + H2O + L-phenylalanine (EC 4.2.1.91; CARBOXYCYCLOHEXADIENYL-DEHYDRATASE-RXN)
   enzyme: arogenate dehydratase, encoded by Seita.9G348400, Seita.7G087700, Seita.2G131800, Seita.2G329300
[L-tyrosine biosynthesis II]
4. L-arogenate + NADP+ => L-tyrosine + CO2 + NADPH (EC 1.3.1.78; RXN-5682)
   enzyme: arogenate dehydrogenase, encoded by Seita.4G174900
   follows step 2

Genes (9): Seita.5G328800, Seita.1G062500, Seita.6G146100, Seita.6G163700, Seita.9G348400, Seita.7G087700, Seita.2G131800, Seita.2G329300, Seita.4G174900

Identifier: PWY-3481
Pathway class: Amino Acid Biosynthesis
Sub-pathways: L-phenylalanine biosynthesis II; L-tyrosine biosynthesis II
Evidence in the reference record: computational

Summary (from the reference record of this pathway):
The three aromatic amino acids tryptophan, tyrosine, and phenylalanine are all derived from a common precursor chorismate. In tyrosine and phenylalanine biosynthesis, chorismate is first converted to an intermediate prephenate. There are two possible routes to synthesize phenylalanine or tyrosine from the intermediate prephenate: 1) via arogenate by the activity of prephenate aminotransferase, illustrated here, or 2) via phenylpyruvate by the activity of prephenate dehydratase for phenylalanine synthesis, or via hydroxyphenylpyruvate by the activity of prephenate dehydrogenase for tyrosine synthesis. The latter route has been confirmed in many microorganisms including E.coli and yeast. In fact, the two alternative routes have been reported co-exist in microorganisms. However, compiling evidence suggests that many plants may only employ the arogenate route for phenylalanine and tyrosine synthesis. There is so far no sound evidence support the other route in plants.
